Organism: Marchantia polymorpha
Source: MapMan bin assignment (MapMan store resource 538)

Recruiting factor (1):
mapoly0001s0149

Factor (1):
mapoly0057s0097

Factor (1):
mapoly0014s0213

Regulatory protein (4):
mapoly0044s0131, mapoly0058s0120, mapoly0058s0118, mapoly0106s0002

Nuclear factor (1):
mapoly0015s0189

Regulatory protein (2):
mapoly0054s0088, mapoly0054s0081

Karyopherin (1):
mapoly0074s0001

MapMan bin: RNA processing > mRNA silencing > miRNA pathway > RNA-induced silencing complex (RISC) assembly and export
Identifier: 16.5.2.2
Parent bin: RNA processing > mRNA silencing > miRNA pathway
Child terms with annotated genes: RNA processing > mRNA silencing > miRNA pathway > RNA-induced silencing complex (RISC) assembly and export > miRNA recruiting factor (AGO1/AGO10) (1); RNA processing > mRNA silencing > miRNA pathway > RNA-induced silencing complex (RISC) assembly and export > assembly factor (TRN1) (1); RNA processing > mRNA silencing > miRNA pathway > RNA-induced silencing complex (RISC) assembly and export > assembly factor (SAD2/EMA1) (1); RNA processing > mRNA silencing > miRNA pathway > RNA-induced silencing complex (RISC) assembly and export > regulatory protein (FBW2) (4); RNA processing > mRNA silencing > miRNA pathway > RNA-induced silencing complex (RISC) assembly and export > miRNA nuclear export factor (HASTY) (1); RNA processing > mRNA silencing > miRNA pathway > RNA-induced silencing complex (RISC) assembly and export > regulatory protein (SUO) (2); RNA processing > mRNA silencing > miRNA pathway > RNA-induced silencing complex (RISC) assembly and export > export karyopherin (XPO1) (1)
